Arginine and proline metabolism in [Clostridium] spiroforme (metagenomic species pangenome msp_0883)
Subsystem of Gut microbiome atlas model msp_0883, a genome-scale metabolic model of [Clostridium] spiroforme (metagenomic species pangenome msp_0883). It holds 29 reactions.
The model file names no subsystems; reactions are grouped by the subsystem or pathway that their identifiers have in BiGG, VMH, KEGG or MetaCyc, so a group may be only a fragment of its pathway.

- H2O + N-Succinyl-L-glutamate <=> L-Glutamate + Succinate in the cytosol. N-succinyl-L-glutamate amidohydrolase (EC 3.5.1.96), no gene assigned.
- ATP + L-Glutamate + H+ <=> ADP + L-Glutamyl 5-phosphate in the cytosol. ATP:L-glutamate 5-phosphotransferase (EC 2.7.2.11), no gene assigned.
- NADP + Phosphate + L-Glutamate5-semialdehyde <=> NADPH + L-Glutamyl 5-phosphate in the cytosol. L-Glutamate-5-semialdehyde:NADP+ 5-oxidoreductase (phosphorylationg) (EC 1.2.1.41), no gene assigned.
- Acetyl-CoA + L-Glutamate => CoA + H+ + N-Acetyl-L-glutamate in the cytosol. Acetyl-CoA:L-glutamate N-acetyltransferase (EC 2.3.1.1), no gene assigned.
- L-Glutamate + N-Acetylornithine <=> Ornithine + N-Acetyl-L-glutamate in the cytosol. N2-Acetyl-L-ornithine:L-glutamate N-acetyltransferase (EC 2.3.1.35), no gene assigned.
- 2-Oxoglutarate + Ornithine <=> L-Glutamate + L-Glutamate5-semialdehyde in the cytosol. L-Ornithine:2-oxo-acid aminotransferase (EC 2.6.1.13), no gene assigned.
- 2-Oxoglutarate + Putrescine <=> L-Glutamate + 4-Aminobutanal in the cytosol. putrescine:2-oxoglutarate aminotransferase (EC 2.6.1.29, 2.6.1.82), no gene assigned.
- 2-Oxoglutarate + N-Acetylornithine <=> L-Glutamate + 2-Acetamido-5-oxopentanoate in the cytosol. N2-Acetyl-L-ornithine:2-oxoglutarate aminotransferase (EC 2.6.1.11), no gene assigned.
- NADP + Phosphate + 2-Acetamido-5-oxopentanoate <=> NADPH + n-acetylglutamyl-phosphate in the cytosol. N-Acetyl-L-glutamate-5-semialdehyde:NADP+ 5-oxidoreductase (EC 1.2.1.38), no gene assigned.
- ATP + H+ + N-Acetyl-L-glutamate <=> ADP + n-acetylglutamyl-phosphate in the cytosol. ATP:N-acetyl-L-glutamate 5-phosphotransferase (EC 2.7.2.8), no gene assigned.
- H2O + NADP + 4-Aminobutanal => NADPH + 2 H+ + GABA in the cytosol. 4-Aminobutyraldehyde:NAD+ oxidoreductase (EC 1.2.1.3), no gene assigned.
- ATP + L-Histidine + GABA => PPi + AMP + Homocarnosine in the cytosol. L-Histidine:4-aminobutanoate ligase (AMP-forming) (EC 6.3.2.11), no gene assigned.
- H2O + NAD + 4-Aminobutanal => NADH + 2 H+ + GABA in the cytosol. 4-aminobutanal:NAD+ 1-oxidoreductase (EC 1.2.1.19, 1.2.1.3), no gene assigned.
- Ornithine + H+ => CO2 + Putrescine in the cytosol. L-Ornithine carboxy-lyase (EC 4.1.1.17), no gene assigned.
- Acetyl-CoA + Putrescine => CoA + H+ + N-Acetylputrescine in the cytosol. Acetyl-CoA:alkane-alpha,omega-diamine N-acetyltransferase (EC 2.3.1.57), no gene assigned.
- Ornithine => NH3 + H+ + L-Proline in the cytosol. L-Ornithine ammonia-lyase(cyclizing) (EC 4.3.1.12), no gene assigned.
- NAD + L-Proline <=> NADH + H+ + 1-Pyrroline-5-carboxylate in the cytosol. L-Proline:NAD+ 5-oxidoreductase (EC 1.5.1.2), no gene assigned.
- NADP + L-Proline <=> NADPH + H+ + 1-Pyrroline-5-carboxylate in the cytosol. L-Proline:NADP+ 5-oxidoreductase (EC 1.5.1.2), no gene assigned.
- Ornithine + Carbamoylphosphate => Phosphate + 2 H+ + Citrulline in the cytosol. Carbamoyl-phosphate:L-ornithine carbamoyltransferase (EC 2.1.3.3), no gene assigned.
- L-Arginine + H+ => CO2 + Agmatine in the cytosol. L-Arginine carboxy-lyase (EC 4.1.1.19), no gene assigned.
- H2O + Agmatine => Urea + Putrescine in the cytosol. Agmatine amidinohydrolase (EC 3.5.3.11), no gene assigned.
- H2O + N-Acetylornithine => Acetate + Ornithine in the cytosol. N2-Acetyl-L-ornithine amidohydrolase (EC 3.5.1.14, 3.5.1.16), no gene assigned.
- NAD + trans-4-Hydroxy-L-proline <=> NADH + H+ + 3-Hydroxy-L-1-pyrroline-5-carboxylate in the cytosol. trans-4-Hydroxy-L-proline:NAD+ 5-oxidoreductase (EC 1.5.1.2, 1.5.1.12), no gene assigned.
- NADP + trans-4-Hydroxy-L-proline <=> NADPH + H+ + 3-Hydroxy-L-1-pyrroline-5-carboxylate in the cytosol. trans-4-Hydroxy-L-proline:NADP+ 5-oxidoreductase (EC 1.5.1.2, 1.5.1.12), no gene assigned.
- H2O + NAD + N4-Acetylaminobutanal => NADH + 2 H+ + 4-Acetamidobutanoate in the cytosol. N4-Acetylaminobutanal:NAD+ oxidoreductase (EC 1.2.1.3), no gene assigned.
- D-Aspartate + 4-Hydroxy-2-oxoglutarate <=> Oxaloacetate + 4-Hydroxy-L-glutamate in the cytosol. D-Aspartate:2-oxoglutarate aminotransferase (EC 2.6.1.21), no gene assigned.
- H2O + O2 + gamma-L-Glutamylputrescine => NH3 + H2O2 + gamma-glutamyl-gamma-butyraldehyde in the cytosol. rxn05124 (EC 1.4.3.-), no gene assigned.
- Pyruvate + L-Arginine <=> L-Alanine + 2-Oxo-5-guanidinopentanoate in the cytosol. L-arginine:pyruvate aminotransferase (EC 2.6.1.84), no gene assigned.
- Carbamoylphosphate + N2-Succinyl-L-ornithine <=> Phosphate + N-Succinyl-L-citrulline in the cytosol. carbamoyl-phosphate:N2-succinyl-L-ornithine carbamoyltransferase (EC 2.1.3.11), no gene assigned.